Pathway: Fatty acid degradation - Tardiphaga alba
KEGG pathway talz00071
Organism: Tardiphaga alba (Prokaryotes > Bacteria > Alphaproteobacteria > Tardiphaga)
Genes are placed on KEGG's reference pathway by orthology. The organism may not use every step.
Class: Metabolism > Lipid metabolism

[beta-Oxidation (module M00087, complete in this genome)]
1) Palmitoyl-CoA => trans-Hexadec-2-enoyl-CoA. Palmitoyl-CoA + FAD <=> trans-Hexadec-2-enoyl-CoA + FADH2 (R01279, EC 1.3.8.7, 1.3.99.-). Catalysed by acyl-CoA dehydrogenase: RPMA_00615, RPMA_04225, RPMA_07730, RPMA_08015, RPMA_11710, RPMA_17865, RPMA_25635, RPMA_25640, RPMA_26165; acyl-CoA dehydrogenase: RPMA_05345.
2) trans-Hexadec-2-enoyl-CoA <=> (S)-3-Hydroxyhexadecanoyl-CoA. (S)-3-Hydroxyhexadecanoyl-CoA <=> trans-Hexadec-2-enoyl-CoA + H2O (R04738, EC 4.2.1.17). Catalysed by enoyl-CoA hydratase: RPMA_10495; 3-hydroxyacyl-CoA dehydrogenase / enoyl-CoA hydratase / 3-hydroxybutyryl-CoA epimerase: RPMA_03140, RPMA_05355.
3) (S)-3-Hydroxyhexadecanoyl-CoA <=> 3-Oxopalmitoyl-CoA. (S)-3-Hydroxyhexadecanoyl-CoA + NAD+ <=> 3-Oxopalmitoyl-CoA + NADH + H+ (R04737, EC 1.1.1.35). Catalysed by 3-hydroxyacyl-CoA dehydrogenase / enoyl-CoA hydratase / 3-hydroxybutyryl-CoA epimerase: RPMA_03140, RPMA_05355; 3-hydroxyacyl-CoA dehydrogenase: RPMA_23525.
4) 3-Oxopalmitoyl-CoA <=> Tetradecanoyl-CoA + Acetyl-CoA. Tetradecanoyl-CoA + Acetyl-CoA <=> CoA + 3-Oxopalmitoyl-CoA (R03991, EC 2.3.1.16). Catalysed by acetyl-CoA acyltransferase: RPMA_23515, RPMA_23770.
5) Tetradecanoyl-CoA => trans-Tetradec-2-enoyl-CoA. Tetradecanoyl-CoA + FAD <=> trans-Tetradec-2-enoyl-CoA + FADH2 (R03990, EC 1.3.8.7, 1.3.99.-). Catalysed by acyl-CoA dehydrogenase: RPMA_00615, RPMA_04225, RPMA_07730, RPMA_08015, RPMA_11710, RPMA_17865, RPMA_25635, RPMA_25640, RPMA_26165; acyl-CoA dehydrogenase: RPMA_05345.
6) trans-Tetradec-2-enoyl-CoA <=> (S)-3-Hydroxytetradecanoyl-CoA. (S)-3-Hydroxytetradecanoyl-CoA <=> trans-Tetradec-2-enoyl-CoA + H2O (R04740, EC 4.2.1.17). Catalysed by enoyl-CoA hydratase: RPMA_10495; 3-hydroxyacyl-CoA dehydrogenase / enoyl-CoA hydratase / 3-hydroxybutyryl-CoA epimerase: RPMA_03140, RPMA_05355.
7) (S)-3-Hydroxytetradecanoyl-CoA <=> 3-Oxotetradecanoyl-CoA. (S)-3-Hydroxytetradecanoyl-CoA + NAD+ <=> 3-Oxotetradecanoyl-CoA + NADH (R04739, EC 1.1.1.35). Catalysed by 3-hydroxyacyl-CoA dehydrogenase / enoyl-CoA hydratase / 3-hydroxybutyryl-CoA epimerase: RPMA_03140, RPMA_05355; 3-hydroxyacyl-CoA dehydrogenase: RPMA_23525.
8) 3-Oxotetradecanoyl-CoA <=> Lauroyl-CoA + Acetyl-CoA. Lauroyl-CoA + Acetyl-CoA <=> CoA + 3-Oxotetradecanoyl-CoA (R03858, EC 2.3.1.16). Catalysed by acetyl-CoA acyltransferase: RPMA_23515, RPMA_23770.
9) Lauroyl-CoA => 2-trans-Dodecenoyl-CoA. Lauroyl-CoA + FAD <=> 2-trans-Dodecenoyl-CoA + FADH2 (R03857, EC 1.3.8.7, 1.3.99.-). Catalysed by acyl-CoA dehydrogenase: RPMA_00615, RPMA_04225, RPMA_07730, RPMA_08015, RPMA_11710, RPMA_17865, RPMA_25635, RPMA_25640, RPMA_26165; acyl-CoA dehydrogenase: RPMA_05345.
10) 2-trans-Dodecenoyl-CoA <=> (S)-3-Hydroxydodecanoyl-CoA. (S)-3-Hydroxydodecanoyl-CoA <=> 2-trans-Dodecenoyl-CoA + H2O (R04170, EC 4.2.1.17). Catalysed by enoyl-CoA hydratase: RPMA_10495; 3-hydroxyacyl-CoA dehydrogenase / enoyl-CoA hydratase / 3-hydroxybutyryl-CoA epimerase: RPMA_03140, RPMA_05355.
11) (S)-3-Hydroxydodecanoyl-CoA <=> 3-Oxododecanoyl-CoA. (S)-3-Hydroxydodecanoyl-CoA + NAD+ <=> 3-Oxododecanoyl-CoA + NADH + H+ (R04741, EC 1.1.1.35). Catalysed by 3-hydroxyacyl-CoA dehydrogenase / enoyl-CoA hydratase / 3-hydroxybutyryl-CoA epimerase: RPMA_03140, RPMA_05355; 3-hydroxyacyl-CoA dehydrogenase: RPMA_23525.
12) 3-Oxododecanoyl-CoA <=> Decanoyl-CoA + Acetyl-CoA. Decanoyl-CoA + Acetyl-CoA <=> CoA + 3-Oxododecanoyl-CoA (R04742, EC 2.3.1.16). Catalysed by acetyl-CoA acyltransferase: RPMA_23515, RPMA_23770.
13) Decanoyl-CoA => trans-Dec-2-enoyl-CoA. Decanoyl-CoA + FAD <=> trans-Dec-2-enoyl-CoA + FADH2 (R04754, EC 1.3.8.7, 1.3.99.-). Catalysed by acyl-CoA dehydrogenase: RPMA_00615, RPMA_04225, RPMA_07730, RPMA_08015, RPMA_11710, RPMA_17865, RPMA_25635, RPMA_25640, RPMA_26165; acyl-CoA dehydrogenase: RPMA_05345.
14) trans-Dec-2-enoyl-CoA <=> (S)-Hydroxydecanoyl-CoA. (S)-Hydroxydecanoyl-CoA <=> trans-Dec-2-enoyl-CoA + H2O (R04744, EC 4.2.1.17). Catalysed by enoyl-CoA hydratase: RPMA_10495; 3-hydroxyacyl-CoA dehydrogenase / enoyl-CoA hydratase / 3-hydroxybutyryl-CoA epimerase: RPMA_03140, RPMA_05355.
15) (S)-Hydroxydecanoyl-CoA <=> 3-Oxodecanoyl-CoA. (S)-Hydroxydecanoyl-CoA + NAD+ <=> 3-Oxodecanoyl-CoA + NADH + H+ (R04743, EC 1.1.1.35). Catalysed by 3-hydroxyacyl-CoA dehydrogenase: RPMA_23525.
16) 3-Oxodecanoyl-CoA <=> Octanoyl-CoA + Acetyl-CoA. Octanoyl-CoA + Acetyl-CoA <=> CoA + 3-Oxodecanoyl-CoA (R03778, EC 2.3.1.16). Catalysed by acetyl-CoA acyltransferase: RPMA_23515, RPMA_23770.
17) Octanoyl-CoA => trans-Oct-2-enoyl-CoA. Octanoyl-CoA + FAD <=> trans-Oct-2-enoyl-CoA + FADH2 (R03777, EC 1.3.8.7, 1.3.99.-). Catalysed by acyl-CoA dehydrogenase: RPMA_00615, RPMA_04225, RPMA_07730, RPMA_08015, RPMA_11710, RPMA_17865, RPMA_25635, RPMA_25640, RPMA_26165; acyl-CoA dehydrogenase: RPMA_05345.
18) trans-Oct-2-enoyl-CoA <=> (S)-3-Hydroxyoctanoyl-CoA. (S)-3-Hydroxyoctanoyl-CoA <=> trans-Oct-2-enoyl-CoA + H2O (R04746, EC 4.2.1.17). Catalysed by enoyl-CoA hydratase: RPMA_10495; 3-hydroxyacyl-CoA dehydrogenase / enoyl-CoA hydratase / 3-hydroxybutyryl-CoA epimerase: RPMA_03140, RPMA_05355.
19) (S)-3-Hydroxyoctanoyl-CoA <=> 3-Oxooctanoyl-CoA. (S)-3-Hydroxyoctanoyl-CoA + NAD+ <=> 3-Oxooctanoyl-CoA + NADH + H+ (R04745, EC 1.1.1.35). Catalysed by 3-hydroxyacyl-CoA dehydrogenase / enoyl-CoA hydratase / 3-hydroxybutyryl-CoA epimerase: RPMA_03140, RPMA_05355; 3-hydroxyacyl-CoA dehydrogenase: RPMA_23525.
20) 3-Oxooctanoyl-CoA <=> Hexanoyl-CoA + Acetyl-CoA. Hexanoyl-CoA + Acetyl-CoA <=> CoA + 3-Oxooctanoyl-CoA (R04747, EC 2.3.1.16). Catalysed by acetyl-CoA acyltransferase: RPMA_23515, RPMA_23770.
21) Hexanoyl-CoA => trans-Hex-2-enoyl-CoA. Hexanoyl-CoA + FAD <=> trans-Hex-2-enoyl-CoA + FADH2 (R04751, EC 1.3.8.7, 1.3.99.-). Catalysed by acyl-CoA dehydrogenase: RPMA_00615, RPMA_04225, RPMA_07730, RPMA_08015, RPMA_11710, RPMA_17865, RPMA_25635, RPMA_25640, RPMA_26165; acyl-CoA dehydrogenase: RPMA_05345.
22) trans-Hex-2-enoyl-CoA <=> (S)-Hydroxyhexanoyl-CoA. (S)-Hydroxyhexanoyl-CoA <=> trans-Hex-2-enoyl-CoA + H2O (R04749, EC 4.2.1.17). Catalysed by enoyl-CoA hydratase: RPMA_10495; 3-hydroxyacyl-CoA dehydrogenase / enoyl-CoA hydratase / 3-hydroxybutyryl-CoA epimerase: RPMA_03140, RPMA_05355.
23) (S)-Hydroxyhexanoyl-CoA <=> 3-Oxohexanoyl-CoA. (S)-Hydroxyhexanoyl-CoA + NAD+ <=> 3-Oxohexanoyl-CoA + NADH + H+ (R04748, EC 1.1.1.35). Catalysed by 3-hydroxyacyl-CoA dehydrogenase / enoyl-CoA hydratase / 3-hydroxybutyryl-CoA epimerase: RPMA_03140, RPMA_05355; 3-hydroxyacyl-CoA dehydrogenase: RPMA_23525.
24) 3-Oxohexanoyl-CoA <=> Butanoyl-CoA + Acetyl-CoA. Acetyl-CoA + Butanoyl-CoA <=> CoA + 3-Oxohexanoyl-CoA (R01177, EC 2.3.1.16, 2.3.1.9). Catalysed by acetyl-CoA C-acetyltransferase: RPMA_03135, RPMA_03890, RPMA_05200, RPMA_05350, RPMA_05900, RPMA_11690, RPMA_12160, RPMA_26160, RPMA_23515, RPMA_23770.
25) Butanoyl-CoA => Crotonoyl-CoA. Butanoyl-CoA + FAD <=> FADH2 + Crotonoyl-CoA (R01175, EC 1.3.8.7, 1.3.99.-). Catalysed by acyl-CoA dehydrogenase: RPMA_00615, RPMA_04225, RPMA_07730, RPMA_08015, RPMA_11710, RPMA_17865, RPMA_25635, RPMA_25640, RPMA_26165; acyl-CoA dehydrogenase: RPMA_05345.
26) Crotonoyl-CoA <=> (S)-3-Hydroxybutanoyl-CoA. (S)-3-Hydroxybutanoyl-CoA <=> Crotonoyl-CoA + H2O (R03026, EC 4.2.1.17). Catalysed by enoyl-CoA hydratase: RPMA_10495; 3-hydroxyacyl-CoA dehydrogenase / enoyl-CoA hydratase / 3-hydroxybutyryl-CoA epimerase: RPMA_03140, RPMA_05355.
27) (S)-3-Hydroxybutanoyl-CoA <=> Acetoacetyl-CoA. (S)-3-Hydroxybutanoyl-CoA + NAD+ <=> Acetoacetyl-CoA + NADH + H+ (R01975, EC 1.1.1.35). Catalysed by 3-hydroxyacyl-CoA dehydrogenase / enoyl-CoA hydratase / 3-hydroxybutyryl-CoA epimerase: RPMA_03140, RPMA_05355; 3-hydroxyacyl-CoA dehydrogenase: RPMA_23525.
28) Acetoacetyl-CoA <=> Acetyl-CoA. 2 Acetyl-CoA <=> CoA + Acetoacetyl-CoA (R00238, EC 2.3.1.16, 2.3.1.9). Catalysed by acetyl-CoA C-acetyltransferase: RPMA_03135, RPMA_03890, RPMA_05200, RPMA_05350, RPMA_05900, RPMA_11690, RPMA_12160, RPMA_26160, RPMA_23515, RPMA_23770.

[Further reactions]
- Hexadecanoic acid <=> Palmitoyl-CoA. ATP + Hexadecanoic acid + CoA <=> AMP + Palmitoyl-CoA + Diphosphate (R01280, EC 6.2.1.3). Catalysed by long-chain-fatty-acid---CoA ligase: RPMA_08100, RPMA_10060, RPMA_11695, RPMA_12190, RPMA_20275, pimA (RPMA_23520), RPMA_25250.
- (S)-3-Hydroxybutanoyl-CoA <=> (R)-3-Hydroxybutanoyl-CoA (R03276, EC 5.1.2.3). Catalysed by 3-hydroxyacyl-CoA dehydrogenase / enoyl-CoA hydratase / 3-hydroxybutyryl-CoA epimerase: RPMA_03140, RPMA_05355.
- Glutaryl-CoA => Crotonoyl-CoA. Glutaryl-CoA + FAD <=> FADH2 + Crotonoyl-CoA + CO2 (R02487, EC 1.3.8.6). Catalysed by glutaryl-CoA dehydrogenase: RPMA_06220, RPMA_26330.
- Primary alcohol <=> Aldehyde. Primary alcohol + NAD+ <=> Aldehyde + NADH + H+ (R00623, EC 1.1.1.1). Catalysed by alcohol dehydrogenase: RPMA_20995; S-(hydroxymethyl)glutathione dehydrogenase / alcohol dehydrogenase: RPMA_04785, RPMA_11725; alcohol dehydrogenase, propanol-preferring: RPMA_13300, RPMA_20995.
- Aldehyde <=> Fatty acid. Aldehyde + NAD+ + H2O <=> Fatty acid + NADH + H+ (R00631, EC 1.2.1.3). Catalysed by aldehyde dehydrogenase (NAD+): RPMA_08110, RPMA_08120, RPMA_10335.
- Fatty acid => alpha-Hydroxy fatty acid. [Reduced NADPH---hemoprotein reductase] + Fatty acid + Oxygen <=> alpha-Hydroxy fatty acid + [Oxidized NADPH---hemoprotein reductase] + H2O (R04121, EC 1.14.14.1). Catalysed by cytochrome P450 / NADPH-cytochrome P450 reductase: RPMA_20310.
- Oxidized rubredoxin => Reduced rubredoxin. 2 Reduced rubredoxin + NAD+ + H+ <=> 2 Oxidized rubredoxin + NADH (R02000, EC 1.18.1.3). Catalysed by 3-phenylpropionate/trans-cinnamate dioxygenase ferredoxin reductase component: RPMA_22785, RPMA_26270.

[Modules complete in this genome]
- beta-Oxidation, acyl-CoA synthesis (M00086)
- beta-Oxidation (M00087)
